Organism: Homo sapiens
Evidence: text mining, prediction, high-throughput screens or automatic expansion of pathway diagrams; not curated as such by hand

Text-mined or predicted regulation:
1. TCF3 (Transcription factor E2-alpha) induces transcription of [this gene product] [ExTRI; PMID 2972842]
2. Transcription factors without a cited paper, each regulates transcription of [this gene product]: CEBPB, CTCF, EBF1, EP300, FOXA1, FOXA2, HDAC2, HNF4A, HNF4G, JUND, MAX, MEF2A, MEF2C, MYC, NANOG, RAD21, SP1, SPI1, TAF1, TAF7, TCF12, TFAP2A, TFAP2C [ENCODE-distal]; ETS1 [PAZAR, DoRothEA confidence D]

Target: IL2RG
Identifier: P31785
Protein name: Cytokine receptor common subunit gamma